9691 (GEMsforTrophicLevels): Fatty acid biosynthesis (even-chain)
Organism: Panthera pardus
30 reactions and 7 genes.

1. HMR_2152, EC 2.3.1.85, 2.3.1.179
   acetyl-[ACP] + H+ + malonyl-[ACP] → [ACP] + acetoacetyl-[ACP] + CO2  (cytosol)
   Genes: OXSM or FASN
   Evidence: PMID 11750882, 4452359, 6137188, 7567999, 7834997, 8962082

2. HMR_2153, EC 2.3.1.85, 2.3.1.86, 1.1.1.100
   acetoacetyl-[ACP] + H+ + NADPH → (R)-3-hydroxybutanoyl-[ACP] + NADP+  (cytosol)
   Genes: FASN
   Evidence: PMID 11750882, 4452359, 6137188, 7567999, 7834997, 8962082

3. HMR_2154, EC 2.3.1.85, 4.2.1.59
   (R)-3-hydroxybutanoyl-[ACP] → but-2-enoyl-[ACP] + H2O  (cytosol)
   Genes: FASN
   Evidence: PMID 6137188, 8962082

4. HMR_2155, EC 2.1.3.85, 1.3.1.39
   but-2-enoyl-[ACP] + H+ + NADPH → butyryl-[ACP] + NADP+  (cytosol)
   Genes: ENSPPRG00000010384 or ENSPPRG00000010418 or FASN or MECR

5. HMR_2156, EC 2.3.1.85, 2.3.1.41, 2.3.1.179
   butyryl-[ACP] + H+ + malonyl-[ACP] → [ACP] + 3-oxohexanoyl-[ACP] + CO2  (cytosol)
   Genes: OXSM or FASN
   Evidence: PMID 11750882, 4452359, 6137188, 7567999, 7834997, 8962082

6. HMR_2157, EC 2.3.1.85, 2.3.1.86, 1.1.1.100
   3-oxohexanoyl-[ACP] + H+ + NADPH → D-3-hydroxyhexanoyl-[ACP] + NADP+  (cytosol)
   Genes: FASN
   Evidence: PMID 11750882, 4452359, 6137188, 7567999, 7834997, 8962082

7. HMR_2158, EC 2.3.1.85, 4.2.1.59
   D-3-hydroxyhexanoyl-[ACP] → (2E)-hexenoyl-[ACP] + H2O  (cytosol)
   Genes: FASN
   Evidence: PMID 7567999

8. HMR_2159, EC 2.3.1.85, 1.3.1.39
   (2E)-hexenoyl-[ACP] + H+ + NADPH → hexanoyl-[ACP] + NADP+  (cytosol)
   Genes: FASN
   Evidence: PMID 7567999

9. HMR_2160, EC 2.3.1.85, 2.3.1.41, 2.3.1.179
   H+ + hexanoyl-[ACP] + malonyl-[ACP] → [ACP] + 3-oxooctanoyl-[ACP] + CO2  (cytosol)
   Genes: OXSM or FASN
   Evidence: PMID 11750882, 4452359, 6137188, 7567999, 7834997, 8962082

10. HMR_2161, EC 2.3.1.85, 2.3.1.86, 1.1.1.100
   3-oxooctanoyl-[ACP] + H+ + NADPH → (R)-3-hydroxyoctanoyl-[ACP] + NADP+  (cytosol)
   Genes: FASN
   Evidence: PMID 11750882, 4452359, 6137188, 7567999, 7834997, 8962082

11. HMR_2162, EC 2.3.1.85, 4.2.1.59
   (R)-3-hydroxyoctanoyl-[ACP] → (2E)-octenoyl-[ACP] + H2O  (cytosol)
   Genes: FASN
   Evidence: PMID 7567999

12. HMR_2163, EC 2.3.1.85, 1.3.1.39
   (2E)-octenoyl-[ACP] + H+ + NADPH → NADP+ + octanoyl-[ACP]  (cytosol)
   Genes: FASN
   Evidence: PMID 7567999

13. HMR_2164, EC 2.3.1.85, 2.3.1.41, 2.3.1.179
   H+ + malonyl-[ACP] + octanoyl-[ACP] → [ACP] + 3-oxodecanoyl-[ACP] + CO2  (cytosol)
   Genes: OXSM or FASN
   Evidence: PMID 11750882, 4452359, 6137188, 7567999, 7834997, 8962082

14. HMR_2165, EC 2.3.1.85, 2.3.1.86, 1.1.1.100
   3-oxodecanoyl-[ACP] + H+ + NADPH → (R)-3-hydroxydecanoyl-[ACP] + NADP+  (cytosol)
   Genes: FASN
   Evidence: PMID 11750882, 4452359, 6137188, 7567999, 7834997, 8962082

15. HMR_2166, EC 2.3.1.85, 4.2.1.59
   (R)-3-hydroxydecanoyl-[ACP] → (2E)-decenoyl-[ACP] + H2O  (cytosol)
   Genes: FASN
   Evidence: PMID 7567999

16. HMR_2167, EC 2.3.1.85, 1.3.1.39
   (2E)-decenoyl-[ACP] + H+ + NADPH → decanoyl-[ACP] + NADP+  (cytosol)
   Genes: FASN
   Evidence: PMID 7567999

17. HMR_2168, EC 2.3.1.85, 2.3.1.41, 2.3.1.179
   decanoyl-[ACP] + H+ + malonyl-[ACP] → [ACP] + 3-oxododecanoyl-[ACP] + CO2  (cytosol)
   Genes: OXSM or FASN
   Evidence: PMID 11750882, 4452359, 6137188, 7567999, 7834997, 8962082

18. HMR_2169, EC 2.3.1.85, 2.3.1.86, 1.1.1.100
   3-oxododecanoyl-[ACP] + H+ + NADPH → D-3-hydroxydodecanoyl-[ACP] + NADP+  (cytosol)
   Genes: FASN
   Evidence: PMID 11750882, 4452359, 6137188, 7567999, 7834997, 8962082

19. HMR_2170, EC 2.3.1.85, 4.2.1.59
   D-3-hydroxydodecanoyl-[ACP] → (2E)-dodecenoyl-[ACP] + H2O  (cytosol)
   Genes: FASN
   Evidence: PMID 7567999

20. HMR_2171, EC 2.3.1.85, 1.3.1.39
   (2E)-dodecenoyl-[ACP] + H+ + NADPH → dodecanoyl-[ACP] + NADP+  (cytosol)
   Genes: FASN
   Evidence: PMID 7567999

21. HMR_2173, EC 2.3.1.85, 2.3.1.41, 2.3.1.179
   dodecanoyl-[ACP] + H+ + malonyl-[ACP] → [ACP] + 3-oxotetradecanoyl-[ACP] + CO2  (cytosol)
   Genes: OXSM or FASN
   Evidence: PMID 11750882, 4452359, 6137188, 7567999, 7834997, 8962082

22. HMR_2174, EC 2.3.1.85, 2.3.1.86, 1.1.1.100
   3-oxotetradecanoyl-[ACP] + H+ + NADPH → HMA + NADP+  (cytosol)
   Genes: FASN
   Evidence: PMID 11750882, 4452359, 6137188, 7567999, 7834997, 8962082

23. HMR_2175, EC 2.3.1.85, 4.2.1.59
   HMA → (2E)-tetradecenoyl-[ACP] + H2O  (cytosol)
   Genes: FASN
   Evidence: PMID 7567999

24. HMR_2176, EC 2.3.1.85, 1.3.1.39
   (2E)-tetradecenoyl-[ACP] + H+ + NADPH → NADP+ + tetradecanoyl-[ACP]  (cytosol)
   Genes: FASN
   Evidence: PMID 7567999

25. HMR_2178, EC 2.3.1.85, 2.3.1.41, 2.3.1.179
   H+ + malonyl-[ACP] + tetradecanoyl-[ACP] → [ACP] + 3-oxohexadecanoyl-[ACP] + CO2  (cytosol)
   Genes: OXSM or FASN
   Evidence: PMID 11750882, 4452359, 6137188, 7567999, 7834997, 8962082

26. HMR_2179, EC 2.3.1.85, 2.3.1.86, 1.1.1.100
   3-oxohexadecanoyl-[ACP] + H+ + NADPH → (R)-3-hydroxypalmitoyl-[ACP] + NADP+  (cytosol)
   Genes: FASN
   Evidence: PMID 11750882, 4452359, 6137188, 7567999, 7834997, 8962082

27. HMR_2180, EC 2.3.1.85, 4.2.1.59
   (R)-3-hydroxypalmitoyl-[ACP] → (2E)-hexadecenoyl-[ACP] + H2O  (cytosol)
   Genes: FASN
   Evidence: PMID 7567999

28. HMR_2181, EC 2.3.1.85, 1.3.1.39
   (2E)-hexadecenoyl-[ACP] + H+ + NADPH → hexadecanoyl-[ACP] + NADP+  (cytosol)
   Genes: FASN
   Evidence: PMID 7567999

29. HMR_4156, EC 6.4.1.2
   acetyl-CoA + ATP + HCO3- → ADP + H+ + malonyl-CoA + Pi  (cytosol)
   Genes: ACACA or ACACB
   Evidence: PMID 7732023, 16854592, 18455495, 10677481, 16721829, 17126822, 235695, 24055, 6116153, 6116159, 6116163, 6138355, 9099716

30. HMR_4295, EC 6.4.1.2
   acetyl-CoA + ATP + HCO3- → ADP + H+ + malonyl-CoA + Pi  (mitochondria)
   Genes: ACACB
   Evidence: PMID 10677481, 16721829, 17126822, 235695, 24055, 6116153, 6116159, 6116163, 6138355, 7732023, 9099716